Nmb
Organism: Mus musculus (translated from human by orthology)
Evidence: text mining, prediction, high-throughput screens or automatic expansion of pathway diagrams; not curated as such by hand
Identifier: D3Z621

Text-mined or predicted regulation:
1. Transcription factors without a cited paper, each regulates transcription of Nmb: Ctcf, E2f4, Ets1, Tfap2c [PAZAR, DoRothEA confidence D]